Organism: Rivibacter subsaxonicus. Proteins placed by automatic annotation (unreviewed entries).

Sub-pathway: dimethylallyl diphosphate from (2E)-4-hydroxy-3-methylbutenyl diphosphate
Step 1 of 1: 4-hydroxy-3-methylbut-2-enyl diphosphate reductase (EC 1.17.7.4). Genes: ispH (EV670_0925, A0A4Q7W200)
  isopentenyl diphosphate + 2 oxidized [2Fe-2S]-[ferredoxin] + H2O = (2E)-4-hydroxy-3-methylbut-2-enyl diphosphate + 2 reduced [2Fe-2S]-[ferredoxin] + 2 H(+) [RHEA:24488]
  dimethylallyl diphosphate + 2 oxidized [2Fe-2S]-[ferredoxin] + H2O = (2E)-4-hydroxy-3-methylbut-2-enyl diphosphate + 2 reduced [2Fe-2S]-[ferredoxin] + 2 H(+) [RHEA:24825]

Pathway: dimethylallyl diphosphate biosynthesis (isoprenoid biosynthesis) in Rivibacter subsaxonicus.
